One subsystem of EMBL GEMs Massilia timonae NEU, a genome-scale metabolic model of Massilia timonae NEU: 4 reactions and 5 genes.
The model file names no subsystems; reactions are grouped by the subsystem or pathway that their identifiers have in BiGG, VMH, KEGG or MetaCyc, so a group may be only a fragment of its pathway.

- ATP + Deamino-NAD+ + L-Glutamine + H2O -> AMP + L-Glutamate + H+ + NAD+ + Diphosphate in the cytosol. Nicotinate-mononucleotide adenylyltransferase (EC 6.3.5.1), encoded by WP_071361188.1 or WP_071363318.1.
- H2O + NMN -> Phosphate + N Ribosylnicotinamide C11H15N2O5 in the cytosol. Nicotinamide ribonucleotide phosphohydrolase (EC 3.1.3.5), encoded by WP_071362844.1 or WP_071363079.1 or WP_083415453.1.
- ATP + Nicotinate D-ribonucleoside -> ADP + H+ + Nicotinate D-ribonucleotide in the cytosol. Nicotinate D-ribonucleotide synthase (ATP) (EC 2.7.1.173), encoded by WP_071362844.1 or WP_071363079.1 or WP_083415453.1.
- H2O + Nicotinate D-ribonucleotide -> Phosphate + Nicotinate D-ribonucleoside in the cytosol. 5'-nucleotidase (EC 3.1.3.5), encoded by WP_083415453.1.

Genes: WP_071361188.1, WP_071363318.1, WP_071362844.1, WP_071363079.1, WP_083415453.1

Subsystem: NAD Metabolism